A KEGG organism pathway
Organism: Methylomonas stagni (Prokaryotes > Bacteria > other Gammaproteobacteria > Methylomonas)
Genes are placed on KEGG's reference pathway by orthology. The organism may not use every step.
Only part of this genome's gene assignments is listed here.

[Reactions]
- 6-(Hydroxymethyl)-7,8-dihydropterin => 6-Hydroxymethyl-7,8-dihydropterin diphosphate. ATP + 6-(Hydroxymethyl)-7,8-dihydropterin <=> AMP + 6-Hydroxymethyl-7,8-dihydropterin diphosphate (R03503, EC 2.7.6.3). Catalysed by 2-amino-4-hydroxy-6-hydroxymethyldihydropteridine diphosphokinase: folK (ACP4CD_16305), folK (ACP4CD_20120).
- 6-(Hydroxymethyl)-7,8-dihydropterin => Dihydropteroate. 6-(Hydroxymethyl)-7,8-dihydropterin + 4-Aminobenzoate <=> Dihydropteroate + H2O (R03066, EC 2.5.1.15). Catalysed by dihydropteroate synthase: folP (ACP4CD_03390).
- 6-Hydroxymethyl-7,8-dihydropterin diphosphate => Dihydropteroate. 6-Hydroxymethyl-7,8-dihydropterin diphosphate + 4-Aminobenzoate <=> Diphosphate + Dihydropteroate (R03067, EC 2.5.1.15). Catalysed by dihydropteroate synthase: folP.
- GTP => 2,5-Diamino-6-(5-phospho-D-ribosylamino)pyrimidin-4(3H)-one. GTP + 4 H2O <=> Formate + 2,5-Diamino-6-(5-phospho-D-ribosylamino)pyrimidin-4(3H)-one + 2 Orthophosphate (R00425, EC 3.5.4.25). Catalysed by 3,4-dihydroxy 2-butanone 4-phosphate synthase / GTP cyclohydrolase II: ribBA (ACP4CD_10495).
- 7-Carboxy-7-carbaguanine => 7-Cyano-7-carbaguanine. 2 ATP + Ammonia + 7-Carboxy-7-carbaguanine <=> 2 AMP + 2 Diphosphate + 7-Cyano-7-carbaguanine (R09978, EC 6.3.4.20). Catalysed by 7-cyano-7-deazaguanine synthase: queC (ACP4CD_21435).
- Chorismate => 4-Amino-4-deoxychorismate. Chorismate + L-Glutamine <=> 4-Amino-4-deoxychorismate + L-Glutamate (R01716, EC 2.6.1.85). Catalysed by para-aminobenzoate synthetase component I: pabB (ACP4CD_05465).

Name of this pathway: Folate biosynthesis - Methylomonas stagni
KEGG pathway msta00790
Class: Metabolism > Metabolism of cofactors and vitamins

[Modules complete in this genome]
- PreQ1 biosynthesis, GTP => 7-Aminomethyl-7-deazaguanine (M00988)
